Organism: Cenchrus purpureus
Source: MapMan bin assignment (PLAZA 5.0)

Genes assigned to this bin (8):
GWHGAORA002593, GWHGAORA014633, GWHGAORA024986, GWHGAORA037543, GWHGAORA053443, GWHGAORA060408, GWHGAORA060431, GWHGAORA065101

MapMan bin: Enzyme classification > EC_1 oxidoreductases > EC_1.17 oxidoreductase acting on CH or CH2 group
Identifier: 50.1.16
Parent bin: Enzyme classification > EC_1 oxidoreductases
